Pentose phosphate pathway in Longibacter salinarum

Class: Carbohydrate degradation. Proteins placed by automatic annotation (unreviewed entries).

Sub-pathway: D-ribose 5-phosphate from D-ribulose 5-phosphate (non-oxidative stage)
Step 1 of 1: ribose-5-phosphate isomerase (EC 5.3.1.6). Genes: rpiA (CRI94_10540, A0A2A8CXL3)
  aldehydo-D-ribose 5-phosphate = D-ribulose 5-phosphate [RHEA:14657]

Sub-pathway: D-glyceraldehyde 3-phosphate and beta-D-fructose 6-phosphate from D-ribose 5-phosphate and D-xylulose 5-phosphate (non-oxidative stage)
Step 2 of 3: transaldolase (EC 2.2.1.2). Genes: fsa (CRI94_05985, A0A2A8D190)
  D-sedoheptulose 7-phosphate + D-glyceraldehyde 3-phosphate = D-erythrose 4-phosphate + beta-D-fructose 6-phosphate [RHEA:17053]

Sub-pathway: D-ribulose 5-phosphate from D-glucose 6-phosphate (oxidative stage)
Step 1 of 3: glucose-6-phosphate dehydrogenase (NADP(+)) (EC 1.1.1.49); glucose-6-phosphate dehydrogenase [NAD(P)(+)] (EC 1.1.1.363). Genes: zwf (CRI94_06460, A0A2A8CYN4)
  D-glucose 6-phosphate + NADP(+) = 6-phospho-D-glucono-1,5-lactone + NADPH + H(+) [RHEA:15841]
Step 2 of 3: 6-phosphogluconolactonase (EC 3.1.1.31). Genes: pgl (CRI94_06455, A0A2A8CYB6)
  6-phospho-D-glucono-1,5-lactone + H2O = 6-phospho-D-gluconate + H(+) [RHEA:12556]
